Path2Models BMID000000141971: Reactions with no subsystem (part 1 of 5)
Organism: Clostridium ljungdahlii (strain ATCC 55383 / DSM 13528 / PETC)
610 reactions and 473 genes.

- H2O + cystathionine <-> homocysteine zwitterion + NH4(+) + pyruvate in the intracellular. Cystathionine L-homocysteine-lyase (deaminating) (EC 4.4.1.8), encoded by CLJU_c24380 or CLJU_c27610.
- H(+) + thioredoxin + glycine + phosphate <-> thioredoxin disulfide + NH4(+) + H2O + acetyl phosphate(2-) in the intracellular. acetyl-phosphate ammonia:thioredoxin disulfide oxidoreductase(glycine-forming) (EC 1.21.4.2), encoded by MetaCyc_GHMO_2735_MONOMER or MetaCyc_GHMO_2728_MONOMER or MetaCyc_GHMO_2729_MONOMER or MetaCyc_GHMO_2730_MONOMER or MetaCyc_GHMO_2734_MONOMER or MetaCyc_GHMO_2776_MONOMER or MetaCyc_GHMO_2777_MONOMER or MetaCyc_GHMO_2778_MONOMER or MetaCyc_GHMO_2782_MONOMER or MetaCyc_GHMO_2783_MONOMER.
- H(+) + thioredoxin + betaine + phosphate <-> thioredoxin disulfide + H2O + acetyl phosphate(2-) + trimethylamine in the intracellular. acetyl-phosphate trimethylamine:thioredoxin disulfide oxidoreductase(N,N,N-trimethylglycine-forming) (EC 1.21.4.4), encoded by MetaCyc_GHMO_2735_MONOMER.
- H(+) + thioredoxin + sarcosine + phosphate <-> thioredoxin disulfide + H2O + methylammonium + acetyl phosphate(2-) in the intracellular. acetyl-phosphate methylamine:thioredoxin disulfide oxidoreductase(N-methylglycine-forming) (EC 1.21.4.3), encoded by MetaCyc_GHMO_2735_MONOMER.
- H(+) + thioredoxin + trioxidosulfanidosulfate(1-) + O-acetyl-L-serine zwitterion <-> thioredoxin disulfide + acetate + L-cysteine zwitterion + HSO(3)(-) in the intracellular. O3-acetyl-L-serine:thiosulfate 2-amino-2-carboxyethyltransferase (reducing, L-cysteine-forming) (EC 2.5.1.47, 2.5.1.49, 4.2.99.8), encoded by CLJU_c24370 or CLJU_c39310 or CLJU_c06640.
- citrate <-> acetate + oxaloacetate in the intracellular. citrate oxaloacetate-lyase (forming acetate from the pro-S carboxymethyl group of citrate) (EC 4.1.3.6), encoded by CLJU_c25320 or CLJU_c25340 or CLJU_c30480 or CLJU_c30490 or CLJU_c40560 or CLJU_c40570 or CLJU_c40580 or MetaCyc_GHMO_2531_MONOMER or MetaCyc_GHMO_2532_MONOMER or MetaCyc_GHMO_3046_MONOMER or MetaCyc_GHMO_3047_MONOMER or MetaCyc_GHMO_4055_MONOMER or MetaCyc_GHMO_4056_MONOMER or MetaCyc_GHMO_4057_MONOMER.
- 2 H(+) + acetate + L-selenocysteine zwitterion <-> H(+) + O-acetyl-L-serine zwitterion + hydrogen selenide in the intracellular. O3-Acetyl-L-serine acetate-lyase (adding hydrogen sulfide) (EC 2.5.1.47), encoded by MetaCyc_GHMO_827_MONOMER or MetaCyc_GHMO_2436_MONOMER or MetaCyc_GHMO_3930_MONOMER.
- H(+) + NADPH + glutathioselenol(1-) <-> NADP(+) + glutathione + hydrogen selenide in the intracellular. MNXR62703_i, no gene assigned.
- H(+) + NADPH + selenodiglutathione(2-) <-> H(+) + NADP(+) + glutathione + glutathioselenol(1-) in the intracellular. MNXR62701_i, no gene assigned.
- 3 H(+) + selenous acid + AMP + glutathione disulfide(2-) <-> 2 H(+) + adenosine 5'-phosphoselenate + 2 glutathione in the intracellular. MNXR62674_i (EC 1.8.4.9), no gene assigned.
- hypoglycin A + glutathione <-> hypoglycin B + L-cysteinylglycine in the intracellular. MNXR23659_i (EC 2.3.2.2), encoded by MetaCyc_GHMO_1902_MONOMER.
- H(+) + a cis-delta11-3-oxo-C30:1-[acp] + NADPH <-> a cis-delta11-3-hydroxyC30:1-[acp] + NADP(+) in the intracellular. MNXR64021_i (EC 1.1.1.100), no gene assigned.
- H(+) + a cis-delta9-3-oxo-C28:1-[acp] + NADPH <-> a cis-delta9-3-hydroxyC28:1-[acp] + NADP(+) in the intracellular. MNXR64035_i (EC 1.1.1.100), no gene assigned.
- H(+) + a cis,cis-delta17,29-3-oxo-C48:2-[acp] + NADPH <-> a cis,cis-delta17,29-3-hydroxyC48:2-[acp] + NADP(+) in the intracellular. MNXR64079_i (EC 1.1.1.100), encoded by MetaCyc_GHMO_3493_MONOMER or MetaCyc_GHMO_4215_MONOMER.
- H(+) + a 3-oxo-glutaryl-[acp] methyl ester + NADPH <-> a 3R-hydroxyglutaryl-[acp] methyl ester + NADP(+) in the intracellular. MNXR21506_i (EC 1.1.1.100), no gene assigned.
- H(+) + a 3-oxo-petroslinoyl-[acp] + NADPH <-> a (R)-3-hydroxypetroselinoyl-[acp] + NADP(+) in the intracellular. MNXR23888_i (EC 1.1.1.100), no gene assigned.
- H(+) + a cis-delta13-3-oxo-C32:1-[acp] + NADPH <-> a cis-delta13-3-hydroxyC32:1-[acp] + NADP(+) in the intracellular. MNXR64039_i (EC 1.1.1.100), no gene assigned.
- H(+) + a cis-delta15-3-oxo-C34:1-[acp] + NADPH <-> a cis-delta15-3-hydroxyC34:1-[acp] + NADP(+) in the intracellular. MNXR64051_i (EC 1.1.1.100), no gene assigned.
- H(+) + a cis,cis-delta19,37-3-oxo-C56:2-[acp] + NADPH <-> a cis,cis-delta19,37-3-hydroxy-C56:2-[acp] + NADP(+) in the intracellular. MNXR64059_i (EC 1.1.1.100), encoded by MetaCyc_GHMO_3493_MONOMER or MetaCyc_GHMO_4215_MONOMER.
- H(+) + a cis,cis-delta15,27-3-oxo-C46:2-[acp] + NADPH <-> a cis,cis-delta15,27-3-hydroxyC46:2-[acp] + NADP(+) in the intracellular. MNXR64065_i (EC 1.1.1.100), encoded by MetaCyc_GHMO_3493_MONOMER or MetaCyc_GHMO_4215_MONOMER.
- H(+) + a cis,cis-delta9,27-3-oxo-C46:2-[acp] + NADPH <-> a cis,cis-delta9,27-3-hydroxyC46:2-[acp] + NADP(+) in the intracellular. MNXR64073_i (EC 1.1.1.100), encoded by MetaCyc_GHMO_3493_MONOMER or MetaCyc_GHMO_4215_MONOMER.
- H(+) + a cis-delta7-3-oxo-C26:1-[acp] + NADPH <-> a cis-delta7-3-hydroxyC26:1-[acp] + NADP(+) in the intracellular. MNXR64052_i (EC 1.1.1.100), no gene assigned.
- H(+) + NADPH + a 3-oxo-myristoyl-[acp] <-> NADP(+) + an (3R)-3-hydroxymyristoyl-[acp] in the intracellular. MNXR23878_i (EC 1.1.1.100), no gene assigned.
- UDP-N-acetyl-alpha-D-glucosamine(2-) + an (3R)-3-hydroxymyristoyl-[acp] <-> UDP-3-O-[(3R)-3-hydroxytetradecanoyl]-N-acetyl-alpha-D-glucosamine + holo-[acyl-carrier protein] in the intracellular. MNXR38095_i (EC 2.3.1.129), no gene assigned.
- 1-palmitoyl-sn-glycerol 3-phosphate + a palmitoyl-[acp] <-> dipalmitoyl phosphatidate + holo-[acyl-carrier protein] in the intracellular. MNXR38007_i (EC 2.3.1.51), encoded by MetaCyc_GHMO_660_MONOMER or MetaCyc_GHMO_3927_MONOMER.
- a 1,2-diacylglycerol-3-phosphate + holo-[acyl-carrier protein] <-> 1-acyl-sn-glycerol 3-phosphate + a 2,3,4-saturated fatty acyl-[acp] in the intracellular. MNXR63931_i (EC 2.3.1.51), encoded by MetaCyc_GHMO_660_MONOMER or MetaCyc_GHMO_3927_MONOMER.
- a 1,2-diacylglycerol-3-phosphate + holo-[acyl-carrier protein] <-> 1-acyl-sn-glycerol 3-phosphate + acyl-[acyl-carrier protein] in the intracellular. acyl-ACP:1-acyl-sn-glycerol-3-phosphate 2-O-acyltransferase (EC 2.3.1.51), encoded by MetaCyc_GHMO_660_MONOMER or MetaCyc_GHMO_3927_MONOMER.
- CO(2) + a 3-oxoacyl-[acp] + holo-[acyl-carrier protein] <-> a malonyl-[acp] + acyl-[acyl-carrier protein] in the intracellular. MNXR61508_i (EC 2.3.1.41), encoded by MetaCyc_GHMO_4214_MONOMER or MetaCyc_GHMO_4218_MONOMER.
- a cis-Δ3-decenoyl-[acp] + a malonyl-[acp] <-> a 3-oxo-cis-Δ5-dodecenoyl-[acp] + CO(2) + holo-[acyl-carrier protein] in the intracellular. MNXR37931_i, no gene assigned.
- H(+) + a 3-oxo-cis-Δ5-dodecenoyl-[acp] + NADPH <-> a 3R-hydroxy cis Δ5-dodecenoyl-[acp] + NADP(+) in the intracellular. MNXR24130_i (EC 1.1.1.100), encoded by MetaCyc_GHMO_3493_MONOMER or MetaCyc_GHMO_4215_MONOMER.
- a trans-Δ3-cis-Δ5-dodecenoyl-[acp] + H2O <-> a 3R-hydroxy cis Δ5-dodecenoyl-[acp] in the intracellular. MNXR24131_i (EC 4.2.1.59), no gene assigned.
- H(+) + a cis,cis-delta13,31-3-oxo-C50:2-[acp] + NADPH <-> a cis,cis-delta13,31-3-hydroxy C50:2-[acp] + NADP(+) in the intracellular. MNXR64011_i (EC 1.1.1.100), encoded by MetaCyc_GHMO_3493_MONOMER or MetaCyc_GHMO_4215_MONOMER.
- NADPH + a 3-oxo-behenoyl-[acp] <-> NADP(+) + a (R)-3-hydroxybehenoyl-[acp] in the intracellular. MNXR24442_i (EC 1.1.1.100), encoded by MetaCyc_GHMO_3493_MONOMER or MetaCyc_GHMO_4215_MONOMER.
- H(+) + NADPH + a 3-oxo-octanoyl-[acp] <-> a (R)-3-hydroxyoctanoyl-[acp] + NADP(+) in the intracellular. MNXR23868_i (EC 1.1.1.100), no gene assigned.
- H2O + a trans oct-2-enoyl-[acp] <-> a (R)-3-hydroxyoctanoyl-[acp] in the intracellular. MNXR20007_i (EC 4.2.1.59), no gene assigned.
- H(+) + a cis,cis-delta9,21-3-oxo-C40:2-[acp] + NADPH <-> a cis,cis-delta9,21-3-hydroxyC40:2-[acp] + NADP(+) in the intracellular. MNXR64037_i (EC 1.1.1.100), encoded by MetaCyc_GHMO_3493_MONOMER or MetaCyc_GHMO_4215_MONOMER.
- H(+) + NADPH + a 3-oxo-decanoyl-[acp] <-> NADP(+) + an (R)-3-hydroxydecanoyl-[acp] in the intracellular. MNXR23871_i (EC 1.1.1.100), no gene assigned.
- H2O + a trans-Δ2-decenoyl-[acp] <-> an (R)-3-hydroxydecanoyl-[acp] in the intracellular. MNXR20342_i (EC 4.2.1.59), no gene assigned.
- H(+) + a cis,cis-delta17,35-3-oxo-C54:2-[acp] + NADPH <-> a cis,cis-delta17,35-3-hydroxyC54:2-[acp] + NADP(+) in the intracellular. MNXR64025_i (EC 1.1.1.100), encoded by MetaCyc_GHMO_3493_MONOMER or MetaCyc_GHMO_4215_MONOMER.
- H(+) + a cis,cis-delta5,17-3-oxo-C36:2-[acp] + NADPH <-> a cis,cis-delta5,17-3-hydroxyC36:2[acp] + NADP(+) in the intracellular. MNXR64058_i (EC 1.1.1.100), encoded by MetaCyc_GHMO_3493_MONOMER or MetaCyc_GHMO_4215_MONOMER.
- H(+) + NADPH + a 3-oxo-dodecanoyl-[acp] <-> a (R)-3-hydroxydodecanoyl-[acp] + NADP(+) in the intracellular. MNXR23874_i (EC 1.1.1.100), no gene assigned.
- H2O + a trans dodec-2-enoyl-[acp] <-> a (R)-3-hydroxydodecanoyl-[acp] in the intracellular. MNXR23875_i (EC 4.2.1.59), no gene assigned.
- H(+) + a cis,cis-delta11,23-3-oxo-C42:2-[acp] + NADPH <-> a cis,cis-delta11,23-3-hydroxyC42:2-[acp] + NADP(+) in the intracellular. MNXR64075_i (EC 1.1.1.100), encoded by MetaCyc_GHMO_3493_MONOMER or MetaCyc_GHMO_4215_MONOMER.
- H(+) + oxalatosuccinate(3-) + NADPH <-> D-threo-isocitrate(3-) + NADP(+) in the intracellular. MNXR5632_i (EC 1.1.1.-, 1.1.1.42), no gene assigned.
- D-threo-isocitrate(3-) + NADP(+) <-> CO(2) + 2-oxoglutarate + NADPH in the intracellular. MNXR3069_i (EC 1.1.1.42), encoded by MetaCyc_GHMO_663_MONOMER.
- CoA + 2-oxoglutarate + NAD(+) <-> NADH(2-) + CO(2) + succinyl-CoA(5-) in the intracellular. 2-Oxoglutarate dehydrogenase complex (EC 1.2.1.52, 1.2.4.2, 1.8.1.4, 2.3.1.61), encoded by CLJU_c37600.
- CoA + pyruvate + NAD(+) <-> NADH(2-) + CO(2) + acetyl-CoA(4-) in the intracellular. pyruvate:NAD+ 2-oxidoreductase (CoA-acetylating) (EC 1.2.1.-, 1.2.1.51, 1.2.4.1, 1.8.1.4, 2.3.1.12), encoded by CLJU_c11830 or CLJU_c25980 or CLJU_c37600 or CLJU_c39830 or MetaCyc_GHMO_3759_MONOMER.
- acetyl-CoA(4-) + Carboxybiotin-carboxyl-carrier protein <-> malonyl-CoA(5-) + Holo-[carboxylase] in the intracellular. Acetyl-CoA:carbon-dioxide ligase (ADP-forming) (EC 6.4.1.2), encoded by CLJU_c42100 or CLJU_c42110 or CLJU_c42120 or CLJU_c42140.
- ATP + bicarbonate + Holo-[carboxylase] <-> Carboxybiotin-carboxyl-carrier protein + ADP + phosphate in the intracellular. biotin-carboxyl-carrier-protein:carbon-dioxide ligase (ADP-forming) (EC 6.3.4.14), encoded by CLJU_c42120 or CLJU_c42100 or CLJU_c42110 or CLJU_c42140.
- 5,6,7,8-tetrahydrosarcinapterin + acetyl-CoA(4-) <-> 5-methyltetrahydrosarcinapterin(4-) + CoA + carbon monoxide(1+) in the intracellular. Tetrahydrosarcinapterin + Acetyl-CoA <=> 5-Methyl-H4SPT + CoA + CO (EC 2.3.1.-), encoded by CLJU_c37570 or CLJU_c37580 or CLJU_c09100 or CLJU_c09110 or CLJU_c17910 or CLJU_c23600 or CLJU_c23610 or CLJU_c23890 or CLJU_c29930 or CLJU_c37670.
- CoA + a [pyruvate dehydrogenase E2 protein] N6-S-acetyldihydrolipoyl-L-lysine <-> a [pyruvate dehydrogenase E2 protein] N6-dihydrolipoyl-L-lysine + acetyl-CoA(4-) in the intracellular. MNXR24111_i (EC 2.3.1.12), no gene assigned.
- H(+) + NADH(2-) + a [pyruvate dehydrogenase E2 protein] N6-lipoyl-L-lysine <-> a [pyruvate dehydrogenase E2 protein] N6-dihydrolipoyl-L-lysine + NAD(+) in the intracellular. MNXR24110_i (EC 1.8.1.4), encoded by MetaCyc_GHMO_3759_MONOMER.
- NAD(+) + (2R,3S)-3-isopropylmalate(2-) <-> NADH(2-) + CO(2) + 4-methyl-2-oxopentanoate in the intracellular. RXN-13158.c (EC 1.1.1.85), encoded by CLJU_c09080 or CLJU_c39500 or MetaCyc_GHMO_908_MONOMER or MetaCyc_GHMO_3949_MONOMER.
- 2 H(+) + 2-oxoglutarate + Enzyme N6-(lipoyl)lysine <-> CO(2) + [Dihydrolipoyllysine-residue succinyltransferase] S-succinyldihydrolipoyllysine in the intracellular. 2-oxoglutarate:[dihydrolipoyllysine-residue succinyltransferase]-lipoyllysine 2-oxidoreductase (decarboxylating, acceptor-succinylating) (EC 1.2.4.2), encoded by CLJU_c37600.
- H(+) + formate <-> CO(2) + H2 in the intracellular. R09094, encoded by CLJU_c06990 or CLJU_c08930 or CLJU_c20040 or MetaCyc_GHMO_699_MONOMER.
- H(+) + H(+) + 3-ureido-isobutyrate + H2O <-> CO(2) + NH4(+) + (R)-3-aminoisobutyric acid zwitterion in the intracellular. MNXR55115_i (EC 3.5.1.6), encoded by MetaCyc_GHMO_2794_MONOMER.
- H(+) + pyruvate + a [pyruvate dehydrogenase E2 protein] N6-lipoyl-L-lysine <-> CO(2) + a [pyruvate dehydrogenase E2 protein] N6-S-acetyldihydrolipoyl-L-lysine in the intracellular. MNXR24112_i (EC 1.2.4.1), no gene assigned.
- Thiamine diphosphate + a [pyruvate dehydrogenase E2 protein] N6-S-acetyldihydrolipoyl-L-lysine <-> a [pyruvate dehydrogenase E2 protein] N6-lipoyl-L-lysine + 2-Hydroxyethyl-ThPP in the intracellular. MNXR62612_i, no gene assigned.
- pyruvate + 2-Hydroxyethyl-ThPP <-> H(+) + 2-acetyllactate + Thiamine diphosphate in the intracellular. 2-Acetolactate pyruvate-lyase (carboxylating) (EC 2.2.1.6), encoded by CLJU_c20420 or CLJU_c20430 or CLJU_c23420 or CLJU_c38920.
- H(+) + 2-acetyllactate + an oxidized electron acceptor <-> CO(2) + butane-2,3-dione + AH2 in the intracellular. MNXR63289_i, no gene assigned.
- AH2 + fumarate(2-) <-> succinate(2-) + an oxidized electron acceptor in the intracellular. succinate:acceptor oxidoreductase (EC 1.3.99.1), encoded by CLJU_c08670 or CLJU_c22800 or CLJU_c22820 or MetaCyc_GHMO_3024_MONOMER or MetaCyc_GHMO_2279_MONOMER.
- pyruvate + AH2 <-> (R)-lactate + an oxidized electron acceptor in the intracellular. (R)-2-hydroxy-acid:acceptor 2-oxidoreductase (EC 1.1.99.6), encoded by MetaCyc_GHMO_386_MONOMER or MetaCyc_GHMO_1162_MONOMER or MetaCyc_GHMO_3060_MONOMER.
- H(+) + NADH(2-) + an oxidized electron acceptor <-> AH2 + NAD(+) in the intracellular. NADH:acceptor oxidoreductase (EC 1.6.99.3, 1.6.99.5), encoded by MetaCyc_GHMO_1471_MONOMER.
- H(+) + formate + an oxidized electron acceptor <-> CO(2) + AH2 in the intracellular. formate:acceptor oxidoreductase (EC 1.1.99.33), encoded by MetaCyc_GHMO_699_MONOMER or MetaCyc_GHMO_702_MONOMER or MetaCyc_GHMO_893_MONOMER.
- AH2 <-> an oxidized electron acceptor + H2 in the intracellular. hydrogen:(acceptor) oxidoreductase (EC 1.12.1.2, 1.12.2.1, 1.12.99.6), encoded by MetaCyc_GHMO_2865_MONOMER.
- AH2 + hydroxylamine <-> NH4(+) + H2O + an oxidized electron acceptor in the intracellular. ammonia:acceptor oxidoreductase (EC 1.7.99.1), encoded by MetaCyc_GHMO_773_MONOMER.
- H2O + 3-demethylubiquinol-8 + an oxidized electron acceptor <-> 5-methoxy-2-methyl-3-octaprenylhydroquinone + AH2 + dioxygen in the intracellular. MNXR62055_i (EC 1.14.-.-), no gene assigned.
- H(+) + 5-methoxy-2-methyl-3-octaprenylhydroquinone + S-adenosyl-L-homocysteine <-> S-adenosyl-L-methionine + 6-methoxy-2-octaprenylhydroquinone in the intracellular. MNXR36762_i (EC 2.1.1.201), no gene assigned.
- H2O + NADP(+) + 6-methoxy-2-octaprenylhydroquinone <-> H(+) + 2-methoxy-6-(all-trans-octaprenyl)phenol + dioxygen + NADPH in the intracellular. MNXR36761_i (EC 1.14.13.-), no gene assigned.
- H(+) + NADH(2-) + FMNH2 + dioxygen <-> 5,6-dimethylbenzimidazole + D-erythrose 4-phosphate(2-) + unknown + NAD(+) in the intracellular. MNXR23444_i (EC 1.14.99.40), no gene assigned.
- 3 H(+) + 2 NADH(2-) + L-histidine zwitterion <-> L-histidinol(1+) + H2O + 2 NAD(+) in the intracellular. L-Histidinol:NAD+ oxidoreductase (EC 1.1.1.23), encoded by CLJU_c11680 or MetaCyc_GHMO_1168_MONOMER.
- H2O + fluoroacetaldehyde + NAD(+) <-> 2 H(+) + NADH(2-) + fluoroacetate in the intracellular. fluoroacetaldehyde:NAD+ oxidoreductase (EC 1.2.1.69), no gene assigned.
- H(+) + NADH(2-) + 3-methylthiopropanal <-> 3-methylthiopropanol + NAD(+) in the intracellular. MNXR22914_i (EC 1.1.1.1), encoded by MetaCyc_GHMO_2982_MONOMER or MetaCyc_GHMO_1188_MONOMER or MetaCyc_GHMO_1651_MONOMER or MetaCyc_GHMO_1652_MONOMER or MetaCyc_GHMO_2485_MONOMER or MetaCyc_GHMO_3966_MONOMER.
- 5 H(+) + NADH(2-) + L-glutamine residue <-> 4 H(+) + an ubiquinol + NAD(+) in the intracellular. MNXR62045_i (EC 1.6.5.3), encoded by MetaCyc_GHMO_703_MONOMER or MetaCyc_GHMO_704_MONOMER or MetaCyc_GHMO_1472_MONOMER.
- beta-D-glucose + L-glutamine residue <-> an ubiquinol + D-glucono-1,5-lactone in the intracellular. MNXR61961_i (EC 1.1.5.2), no gene assigned.
- ethanol + L-glutamine residue <-> an ubiquinol + acetaldehyde in the intracellular. MNXR62271_i (EC 1.1.5.5), encoded by MetaCyc_GHMO_2982_MONOMER.
- L-glutamine residue + sn-glycerol 3-phosphate(2-) <-> an ubiquinol + glycerone phosphate in the intracellular. MNXR63900_i (EC 1.1.5.3), no gene assigned.
- (S)-dihydroorotate + L-glutamine residue <-> an ubiquinol + orotate in the intracellular. MNXR63948_i (EC 1.3.5.2, 1.3.99.11), no gene assigned.
- nitrite + H2O + L-glutamine residue <-> an ubiquinol + nitrate in the intracellular. MNXR63940_i (EC 1.7.99.4), encoded by MetaCyc_GHMO_2372_MONOMER.
- nitrite + ferricytochrome <-> nitrate + ferrocytochrome in the intracellular. MNXR62049_i (EC 1.9.6.1), encoded by MetaCyc_GHMO_2372_MONOMER.
- 2 H(+) + nitrite + H2O + a menaquinone <-> 2 H(+) + nitrate + a menaquinol in the intracellular. MNXR52426_i (EC 1.7.5.1), encoded by MetaCyc_GHMO_2372_MONOMER.
- succinate(2-) + a menaquinone <-> a menaquinol + fumarate(2-) in the intracellular. MNXR52112_i (EC 1.3.5.4), encoded by MetaCyc_GHMO_3024_MONOMER.
- protoporphyrinogen(2-) + 3 a menaquinone <-> 3 a menaquinol + Protoporphyrin in the intracellular. MNXR63934_i (EC 1.3.5.3), no gene assigned.
- L-canavanine + fumarate(2-) <-> canavaninosuccinate in the intracellular. MNXR22505_i (EC 4.3.2.1), encoded by MetaCyc_GHMO_671_MONOMER.
- H(+) + canavaninosuccinate + diphosphate(3-) + AMP <-> O-ureidohomoserine + ATP + L-aspartate(1-) in the intracellular. MNXR20784_i (EC 6.3.4.5), encoded by MetaCyc_GHMO_670_MONOMER.
- carbamoyl phosphate(2-) + L-canaline <-> O-ureidohomoserine + phosphate in the intracellular. MNXR23556_i (EC 2.1.3.-), encoded by MetaCyc_GHMO_1529_MONOMER or MetaCyc_GHMO_2383_MONOMER.
- ATP + L-aspartate(1-) + cyanophycin primer <-> ADP + phosphate + cyanophycin primer-L-aspartate in the intracellular. MNXR62985_i (EC 6.3.2.29), encoded by MetaCyc_GHMO_210_MONOMER.
- ATP + L-argininium(1+) + cyanophycin primer-L-aspartate <-> ADP + cyanophycin macromolecule + phosphate in the intracellular. MNXR62986_i (EC 6.3.2.30), encoded by MetaCyc_GHMO_210_MONOMER.
- ADP + cyanophycin macromolecule + phosphate <-> [cyanophycin]-L-aspartate + ATP + L-argininium(1+) in the intracellular. MNXR61844_i (EC 6.3.2.30), encoded by MetaCyc_GHMO_210_MONOMER.
- ATP + L-aspartate(1-) + cyanophycin macromolecule <-> [cyanophycin]-L-aspartate + ADP + phosphate in the intracellular. MNXR61843_i (EC 6.3.2.29), encoded by MetaCyc_GHMO_210_MONOMER.
- H2O + cyanophycin macromolecule <-> beta-L-aspartyl-L-arginine in the intracellular. MNXR61758_i (EC 3.4.15.6), encoded by MetaCyc_GHMO_209_MONOMER.
- an L-amino acid + L-aspartate(1-) <-> a dipetide with aspartate at N-terminal + H2O in the intracellular. MNXR36924_i (EC 3.4.13.21), encoded by MetaCyc_GHMO_1209_MONOMER.
- H(+) + 2 H2O + hydrogen peroxide + quinolinate(2-) + phosphate <-> dioxygen + L-aspartate(1-) + glycerone phosphate in the intracellular. MNXR20684_i, encoded by MetaCyc_GHMO_2442_MONOMER.
- fluoroacetaldehyde + glycerone phosphate <-> 5-fluoro-5-deoxy-d-ribulose-1-phosphate in the intracellular. MNXR21689_i, no gene assigned.
- 5-fluoro-5-deoxy-D-ribose-1-phosphate <-> 5-fluoro-5-deoxy-d-ribulose-1-phosphate in the intracellular. MNXR21688_i (EC 5.3.1.-), no gene assigned.
- Ubiquinone-8 + sn-glycerol 3-phosphate(2-) <-> ubiquinol-8 + glycerone phosphate in the intracellular. MNXR55516_i (EC 1.1.5.3, 1.1.99.5), encoded by MetaCyc_GHMO_3747_MONOMER.
- glycerone phosphate + an electron-transfer-related quinol <-> an electron-transfer-related quinone + sn-glycerol 3-phosphate(2-) in the intracellular. MNXR49865_i (EC 1.1.5.3), encoded by MetaCyc_GHMO_3747_MONOMER.
- sn-glycerol 1-phosphate(2-) + a diacylglycerol prolipoprotein <-> a prolipoprotein + sn-glycerol 3-phosphate(2-) in the intracellular. MNXR63856_i, encoded by MetaCyc_GHMO_841_MONOMER.
- a prolipoprotein + H2O <-> a cleaved lipoprotein signal peptide + lipoprotein in the intracellular. MNXR61799_i (EC 3.4.23.36), encoded by MetaCyc_GHMO_1071_MONOMER.
- H2O + glycerol 1-phosphodiester <-> H(+) + sn-glycerol 3-phosphate(2-) + a primary alcohol in the intracellular. Glycerophosphodiester glycerophosphohydrolase (EC 3.1.4.46), encoded by MetaCyc_GHMO_2179_MONOMER.
- a primary alcohol + 2 an oxidized cytochrome c550 <-> aldehyde + 2 a reduced cytochrome c550 in the intracellular. MNXR37387_i (EC 1.1.2.8), encoded by MetaCyc_GHMO_2982_MONOMER.
- a primary alcohol + an oxidized azurin <-> aldehyde + a reduced azurin in the intracellular. alcohol:azurin oxidoreductase (EC 1.1.9.1), encoded by MetaCyc_GHMO_2982_MONOMER.
- 2 an oxidized cytochrome cL + a primary alcohol <-> 2 a reduced cytochrome cL + aldehyde in the intracellular. MNXR37386_i (EC 1.1.2.7), encoded by MetaCyc_GHMO_2982_MONOMER.
- H(+) + aldehyde + NADPH <-> NADP(+) + a primary alcohol in the intracellular. primary_alcohol:NADP+ oxidoreductase (EC 1.1.1.2, 1.1.1.71), encoded by MetaCyc_GHMO_1156_MONOMER or MetaCyc_GHMO_1953_MONOMER or MetaCyc_GHMO_2580_MONOMER or MetaCyc_GHMO_2583_MONOMER or MetaCyc_GHMO_2982_MONOMER.
- H(+) + cobalt-precorrin-6A + NADPH <-> cobalt-precorrin-6B + NADP(+) in the intracellular. MNXR1262_i, encoded by MetaCyc_GHMO_3183_MONOMER.
- H(+) + S-adenosyl-L-homocysteine + cobalt-precorrin-7 <-> S-adenosyl-L-methionine + cobalt-precorrin-6B in the intracellular. MNXR17541_i (EC 2.1.1.-), encoded by MetaCyc_GHMO_3190_MONOMER.
- 5'-deoxy-5'-fluoroadenosine + L-methionine zwitterion <-> S-adenosyl-L-methionine + fluoride in the intracellular. S-adenosyl-L-methionine:fluoride adenosyltransferase (EC 2.5.1.63), no gene assigned.
- 2 H(+) + S-adenosyl-L-homocysteine + cobalt-precorrin-6A <-> S-adenosyl-L-methionine + cobalt-precorrin-5B in the intracellular. MNXR9218_i (EC 2.1.1.195), encoded by MetaCyc_GHMO_3191_MONOMER.
- H2O + cobalt-precorrin-5A <-> H(+) + cobalt-precorrin-5B + acetaldehyde in the intracellular. MNXR9226_i (EC 3.7.1.12), encoded by MetaCyc_GHMO_3186_MONOMER.
- 4-fluoro-L-threonine zwitterion + acetaldehyde <-> L-threonine zwitterion + fluoroacetaldehyde in the intracellular. fluoroacetaldehyde:L-threonine aldehydetransferase (EC 2.2.1.8), no gene assigned.
- 2 H2O + acetaldehyde <-> hydrogen peroxide + ethanol in the intracellular. MNXR1047_i (EC 1.11.1.6), encoded by MetaCyc_GHMO_1861_MONOMER.
- H(+) + S-adenosyl-L-homocysteine + N1-methylguanine9 in tRNA <-> guanine9 in tRNA + S-adenosyl-L-methionine in the intracellular. MNXR57541_i (EC 2.1.1.221), encoded by MetaCyc_GHMO_1292_MONOMER.
- H(+) + S-adenosyl-L-homocysteine + N1-methylguanine37 in tRNA <-> guanine37 in tRNA + S-adenosyl-L-methionine in the intracellular. MNXR57540_i (EC 2.1.1.228), encoded by MetaCyc_GHMO_1292_MONOMER.
- 2 H(+) + S-adenosyl-L-methionine + cobalt-precorrin-7 <-> CO(2) + S-adenosyl-L-homocysteine + cobalt-precorrin-8x in the intracellular. MNXR9219_i (EC 2.1.1.196), encoded by MetaCyc_GHMO_3190_MONOMER.
- cobalt-precorrin-8x <-> cobyrinate in the intracellular. MNXR37818_i, encoded by MetaCyc_GHMO_3192_MONOMER.
- 2 H2O + 2 ATP + 2 L-glutamine zwitterion + cobyrinate <-> 3 H(+) + 2 ADP + 2 L-glutamate + 2 phosphate + cob(II)yrinic acid a,c diamide(4-) in the intracellular. MNXR63614_i (EC 6.3.5.11), encoded by MetaCyc_GHMO_3194_MONOMER.
- 3 H(+) + flavin mononucleotide + 2 cob(I)yrinate a,c-diamide <-> FMNH2 + 2 cob(II)yrinic acid a,c diamide(4-) in the intracellular. MNXR62101_i (EC 1.16.8.1), no gene assigned.
- a 5,10-methylene-tetrahydrofolate + ATP + L-glutamate <-> a 5,10-methylene-tetrahydrofolate + ADP + phosphate in the intracellular. MNXR37935_i (EC 6.3.2.17), encoded by MetaCyc_GHMO_3467_MONOMER.
- ATP + an N10-formyl-tetrahydrofolate + L-glutamate <-> ADP + an N10-formyl-tetrahydrofolate + phosphate in the intracellular. MNXR37110_i (EC 6.3.2.17), encoded by MetaCyc_GHMO_3467_MONOMER.
- ADP + an N10-formyl-tetrahydrofolate + phosphate <-> a tetrahydrofolate-glutamate + ATP + formate in the intracellular. MNXR22734_i (EC 6.3.4.3), encoded by MetaCyc_GHMO_3764_MONOMER.
- H(+) + a reduced hydrogenase 3 + CO(2) <-> an oxidized hydrogenase 3 + formate in the intracellular. MNXR22038_i, encoded by MetaCyc_GHMO_699_MONOMER or MetaCyc_GHMO_702_MONOMER.
- 2 H(+) + a reduced hydrogenase 3 <-> an oxidized hydrogenase 3 + H2 in the intracellular. MNXR62576_i, no gene assigned.
- 2 H(+) + reduced ferredoxin <-> oxidized ferredoxin + H2 in the intracellular. hydrogen:ferredoxin oxidoreductase (EC 1.12.7.2, 1.12.99.-), encoded by MetaCyc_GHMO_707_MONOMER or MetaCyc_GHMO_1470_MONOMER or MetaCyc_GHMO_1728_MONOMER or MetaCyc_GHMO_2865_MONOMER or MetaCyc_GHMO_2866_MONOMER.
- H(+) + CO(2) + reduced ferredoxin <-> oxidized ferredoxin + H2O + carbon monoxide in the intracellular. MNXR57132_i (EC 1.2.7.4), no gene assigned.